TCA cycle in Tenacibaculum maritimum NBRC 15946 NCIMB 2154
Subsystem of EMBL GEMs Tenacibaculum maritimum NBRC 15946 NCIMB 2154, a genome-scale metabolic model of Tenacibaculum maritimum NBRC 15946 NCIMB 2154. It holds 3 reactions and 4 genes.
The model file names no subsystems; reactions are grouped by the subsystem or pathway that their identifiers have in BiGG, VMH, KEGG or MetaCyc, so a group may be only a fragment of its pathway.

- ATP + Bicarbonate + Pyruvate -> ADP + H+ + Oxaloacetate + Phosphate in the cytosol. Pyruvate carboxylase (EC 6.4.1.1), encoded by WP_024742330.1.
- NAD+ + Dihydrolipoamide -> H+ + NADH + Lipoamide in the cytosol. Pyruvate dehydrogenase (dihydrolipoamide dehydrogenase) reversible (EC 1.8.1.4), encoded by WP_024741227.1 or WP_024741816.1.
- 2-Oxoglutarate + H+ + Lipoamide <-> CO2 + S Succinyldihydrolipoamide in the cytosol. Oxoglutarate dehydrogenase (lipoamide) (EC 1.2.4.2), encoded by WP_024741051.1.

Genes: WP_024741051.1, WP_024742330.1, WP_024741227.1, WP_024741816.1